One subsystem of Paraburkholderia_fungorum_MAG_05_testmultiplegenomes (TheMEMOLab/SalmonMicrobialGenomeAtlas_SMGA), a genome-scale metabolic model of Paraburkholderia fungorum: 10 reactions and 28 genes.

1. Alanine Racemase, EC 5.1.1.1
   L-alanine <=> D-alanine  (cytosol)
   Genes: (Paraburkholderia_fungorum_MAG_05__testmultiplegenomes.RAST.CDS.6415 or Paraburkholderia_fungorum_MAG_05__testmultiplegenomes.RAST.CDS.751) or Paraburkholderia_fungorum_MAG_05__testmultiplegenomes.RAST.CDS.7205

2. D-alanine--D-alanine ligase (EC 6.3.2.4)
   2 D-alanine + ATP => ADP + D-Alanyl-D-alanine + H+ + phosphate  (cytosol)
   Genes: Paraburkholderia_fungorum_MAG_05__testmultiplegenomes.RAST.CDS.3448

3. D-Amino acid dehydrogenase, EC 1.4.99.1
   D-alanine + FAD + H2O => FADH2 + Ammonium + Pyruvate  (cytosol)
   Genes: Paraburkholderia_fungorum_MAG_05__testmultiplegenomes.RAST.CDS.3342

4. ala-L[c]:3-oxopropanoate aminotransferase
   2-methyl-3-oxopropanoate + L-alanine <=> (S)-3-aminoisobutyric acid + Pyruvate  (cytosol)
   Genes: Paraburkholderia_fungorum_MAG_05__testmultiplegenomes.RAST.CDS.4831 or Paraburkholderia_fungorum_MAG_05__testmultiplegenomes.RAST.CDS.852 or Paraburkholderia_fungorum_MAG_05__testmultiplegenomes.RAST.CDS.5549

5. aspartase racemase, EC 5.1.1.13
   D-aspartate <=> L-aspartate  (cytosol)
   Genes: Paraburkholderia_fungorum_MAG_05__testmultiplegenomes.RAST.CDS.7205

6. Argininosuccinate Synthase, EC 6.3.4.5
   L-aspartate + ATP + L-citrulline => AMP + N(omega)-(L-Arginino)succinate + H+ + Diphosphate  (cytosol)
   Genes: Paraburkholderia_fungorum_MAG_05__testmultiplegenomes.RAST.CDS.5070

7. Argininosuccinate Lyase, EC 4.3.2.1
   N(omega)-(L-Arginino)succinate <=> L-arginine + Fumarate  (cytosol)
   Genes: Paraburkholderia_fungorum_MAG_05__testmultiplegenomes.RAST.CDS.1339

8. Aspartate Transaminase, EC 2.6.1.1
   2-Oxoglutarate + L-aspartate <=> L-glutamate + Oxaloacetate  (cytosol)
   Genes: Paraburkholderia_fungorum_MAG_05__testmultiplegenomes.RAST.CDS.4208 or Paraburkholderia_fungorum_MAG_05__testmultiplegenomes.RAST.CDS.2119 or Paraburkholderia_fungorum_MAG_05__testmultiplegenomes.RAST.CDS.7417 or (Paraburkholderia_fungorum_MAG_05__testmultiplegenomes.RAST.CDS.3344 or Paraburkholderia_fungorum_MAG_05__testmultiplegenomes.RAST.CDS.7417 or Paraburkholderia_fungorum_MAG_05__testmultiplegenomes.RAST.CDS.8825 or Paraburkholderia_fungorum_MAG_05__testmultiplegenomes.RAST.CDS.8303 or Paraburkholderia_fungorum_MAG_05__testmultiplegenomes.RAST.CDS.2474 or Paraburkholderia_fungorum_MAG_05__testmultiplegenomes.RAST.CDS.7499 or Paraburkholderia_fungorum_MAG_05__testmultiplegenomes.RAST.CDS.5775 or Paraburkholderia_fungorum_MAG_05__testmultiplegenomes.RAST.CDS.4026 or Paraburkholderia_fungorum_MAG_05__testmultiplegenomes.RAST.CDS.5148 or Paraburkholderia_fungorum_MAG_05__testmultiplegenomes.RAST.CDS.7839 or Paraburkholderia_fungorum_MAG_05__testmultiplegenomes.RAST.CDS.1998 or Paraburkholderia_fungorum_MAG_05__testmultiplegenomes.RAST.CDS.9747 or Paraburkholderia_fungorum_MAG_05__testmultiplegenomes.RAST.CDS.1941)

9. threo-3-hydroxy-L-aspartate ammonia-lyase
   threo-3-Hydroxy-L-aspartate <=> Ammonium + Oxaloacetate  (cytosol)
   Genes: Paraburkholderia_fungorum_MAG_05__testmultiplegenomes.RAST.CDS.4936

10. L-Asparagine Amidohydrolase / Cyanoamino Acid Metabolism / Nitrogen Metabolism Ec:3.5.1.1 Ec:3.5.1.38
   L-asparagine + H2O => L-aspartate + Ammonium  (cytosol)
   Genes: Paraburkholderia_fungorum_MAG_05__testmultiplegenomes.RAST.CDS.490 or Paraburkholderia_fungorum_MAG_05__testmultiplegenomes.RAST.CDS.896

Genes: Paraburkholderia_fungorum_MAG_05__testmultiplegenomes.RAST.CDS.3448, Paraburkholderia_fungorum_MAG_05__testmultiplegenomes.RAST.CDS.6415, Paraburkholderia_fungorum_MAG_05__testmultiplegenomes.RAST.CDS.751, Paraburkholderia_fungorum_MAG_05__testmultiplegenomes.RAST.CDS.7205, Paraburkholderia_fungorum_MAG_05__testmultiplegenomes.RAST.CDS.1339, Paraburkholderia_fungorum_MAG_05__testmultiplegenomes.RAST.CDS.5070, Paraburkholderia_fungorum_MAG_05__testmultiplegenomes.RAST.CDS.4208, Paraburkholderia_fungorum_MAG_05__testmultiplegenomes.RAST.CDS.2119, Paraburkholderia_fungorum_MAG_05__testmultiplegenomes.RAST.CDS.7417, Paraburkholderia_fungorum_MAG_05__testmultiplegenomes.RAST.CDS.3344, Paraburkholderia_fungorum_MAG_05__testmultiplegenomes.RAST.CDS.8825, Paraburkholderia_fungorum_MAG_05__testmultiplegenomes.RAST.CDS.8303, Paraburkholderia_fungorum_MAG_05__testmultiplegenomes.RAST.CDS.2474, Paraburkholderia_fungorum_MAG_05__testmultiplegenomes.RAST.CDS.7499, Paraburkholderia_fungorum_MAG_05__testmultiplegenomes.RAST.CDS.5775, Paraburkholderia_fungorum_MAG_05__testmultiplegenomes.RAST.CDS.4026, Paraburkholderia_fungorum_MAG_05__testmultiplegenomes.RAST.CDS.5148, Paraburkholderia_fungorum_MAG_05__testmultiplegenomes.RAST.CDS.7839, Paraburkholderia_fungorum_MAG_05__testmultiplegenomes.RAST.CDS.1998, Paraburkholderia_fungorum_MAG_05__testmultiplegenomes.RAST.CDS.9747, Paraburkholderia_fungorum_MAG_05__testmultiplegenomes.RAST.CDS.1941, Paraburkholderia_fungorum_MAG_05__testmultiplegenomes.RAST.CDS.3342, Paraburkholderia_fungorum_MAG_05__testmultiplegenomes.RAST.CDS.4831, Paraburkholderia_fungorum_MAG_05__testmultiplegenomes.RAST.CDS.852, Paraburkholderia_fungorum_MAG_05__testmultiplegenomes.RAST.CDS.5549, Paraburkholderia_fungorum_MAG_05__testmultiplegenomes.RAST.CDS.4936, Paraburkholderia_fungorum_MAG_05__testmultiplegenomes.RAST.CDS.490, Paraburkholderia_fungorum_MAG_05__testmultiplegenomes.RAST.CDS.896

Subsystem: Alanine and aspartate metabolism